Organism: Zavarzinia aquatilis. Proteins placed by automatic annotation (unreviewed entries).

Member: preQ1 synthase (EC 1.7.1.13). Genes: queF (DKG74_06590, A0A317EBL7)
  7-aminomethyl-7-carbaguanine + 2 NADP(+) = 7-cyano-7-carbaguanine + 2 NADPH + 3 H(+) [RHEA:13409]
Member: tRNA-guanosine(34) preQ1 transglycosylase (EC 2.4.2.29). Genes: tgt (DKG74_13240, A0A317E4U3)
  7-aminomethyl-7-carbaguanine + guanosine(34) in tRNA = 7-aminomethyl-7-carbaguanosine(34) in tRNA + guanine [RHEA:24104]
Member: S-adenosylmethionine:tRNA ribosyltransferase-isomerase (EC 2.4.99.17). Genes: queA (DKG74_13245, A0A317E5Q1)
  7-aminomethyl-7-carbaguanosine(34) in tRNA + S-adenosyl-L-methionine = epoxyqueuosine(34) in tRNA + adenine + L-methionine + 2 H(+) [RHEA:32155]
Member: epoxyqueuosine reductase (EC 1.17.99.6). Genes: queG (DKG74_13930, A0A317E3C9)
  epoxyqueuosine(34) in tRNA + AH2 = queuosine(34) in tRNA + A + H2O [RHEA:32159]

Pathway: tRNA-queuosine biosynthesis (trna modification) in Zavarzinia aquatilis.
